ecHepG2 (ecModels, ecHepG2): Cysteine and methionine metabolism
Organism: Homo sapiens
75 reactions and 31 genes.

- dehydroalanine + H+ + NADPH + PAPS => L-cysteate + NADP+ + PAP in the cytosol. HMR_8062, no gene assigned.
- AKG + L-cysteate => pmet_HMR_8066_REV in the cytosol. (reversible) (arm), encoded by GOT1 or GOT2.
- 8.6266e-07 prot_P17174 [extracellular] + pmet_HMR_8066_REV [cytosol] => 3-sulfopyruvate [cytosol] + glutamate [cytosol]. (reversible) (No1), encoded by GOT1.
- 3-sulfopyruvate + glutamate => pmet_HMR_8066 in the cytosol. (arm), encoded by GOT1 or GOT2.
- 8.6266e-07 prot_P17174 [extracellular] + pmet_HMR_8066 [cytosol] => AKG [cytosol] + L-cysteate [cytosol]. (No1), encoded by GOT1.
- AKG + cysteine => pmet_HMR_3912 in the cytosol. (arm), encoded by GOT1 or GOT2.
- 8.6266e-07 prot_P17174 [extracellular] + pmet_HMR_3912 [cytosol] => glutamate [cytosol] + mercaptopyruvate [cytosol]. (No1), encoded by GOT1.
- 4-methylthio-2-oxobutanoic acid [cytosol] + glutamate [cytosol] + 3.3467e-06 prot_P17735 [extracellular] => AKG [cytosol] + methionine [cytosol]. (No1), encoded by TAT.
- ATP + H2O + methionine => pmet_HMR_3875 in the cytosol. (arm), encoded by MAT2B or MAT1A or MAT2A.
- pmet_HMR_3875 [cytosol] + 3.1458 prot_Q9NZL9 [extracellular] => Pi [cytosol] + PPi [cytosol] + SAM [cytosol]. (No1), encoded by MAT2B.
- pmet_HMR_3875 [cytosol] + 3.1458 prot_Q00266 [extracellular] => Pi [cytosol] + PPi [cytosol] + SAM [cytosol]. (No2), encoded by MAT1A.
- pmet_HMR_3875 [cytosol] + 3.1458 prot_P31153 [extracellular] => Pi [cytosol] + PPi [cytosol] + SAM [cytosol]. (No3), encoded by MAT2A.
- glutamate + mercaptopyruvate => pmet_HMR_3912_REV in the cytosol. (reversible) (arm), encoded by GOT1 or GOT2.
- 8.6266e-07 prot_P17174 [extracellular] + pmet_HMR_3912_REV [cytosol] => AKG [cytosol] + cysteine [cytosol]. (reversible) (No1), encoded by GOT1.
- cysteine [cytosol] + H2O [cytosol] + 3.7037e-05 prot_P32929 [extracellular] => H2S [cytosol] + NH3 [cytosol] + pyruvate [cytosol]. (No1), encoded by CTH.
- H2S [cytosol] + serine [cytosol] + 7.1225e-06 prot_P35520 [extracellular] => cysteine [cytosol] + H2O [cytosol]. (No1), encoded by CBS.
- 2 cysteine + NADP+ => pmet_HMR_3995_REV in the cytosol. (reversible) (arm), encoded by ATG9B or TXNRD2 or TXNRD3 or TXNRD1.
- 5.9647e-06 prot_Q674R7 [extracellular] + pmet_HMR_3995_REV [cytosol] => cystine [cytosol] + H+ [cytosol] + NADPH [cytosol]. (reversible) (No1), encoded by ATG9B.
- cystine + H+ + NADPH => pmet_HMR_3995 in the cytosol. (arm), encoded by ATG9B or TXNRD2 or TXNRD3 or TXNRD1.
- pmet_HMR_3995 [cytosol] + 8.3417e-06 prot_Q674R7 [extracellular] => 2 cysteine [cytosol] + NADP+ [cytosol]. (No1), encoded by ATG9B.
- 8.3417e-06 prot_Q9NNW7 [extracellular] + pmet_HMR_3995 [cytosol] => 2 cysteine [cytosol] + NADP+ [cytosol]. (No2), encoded by TXNRD2.
- 8.3417e-06 prot_Q86VQ6 [extracellular] + pmet_HMR_3995 [cytosol] => 2 cysteine [cytosol] + NADP+ [cytosol]. (No3), encoded by TXNRD3.
- 8.3417e-06 prot_Q16881 [extracellular] + pmet_HMR_3995 [cytosol] => 2 cysteine [cytosol] + NADP+ [cytosol]. (No4), encoded by TXNRD1.
- 5.9647e-06 prot_Q9NNW7 [extracellular] + pmet_HMR_3995_REV [cytosol] => cystine [cytosol] + H+ [cytosol] + NADPH [cytosol]. (reversible) (No2), encoded by TXNRD2.
- 5.9647e-06 prot_Q86VQ6 [extracellular] + pmet_HMR_3995_REV [cytosol] => cystine [cytosol] + H+ [cytosol] + NADPH [cytosol]. (reversible) (No3), encoded by TXNRD3.
- 5.9647e-06 prot_Q16881 [extracellular] + pmet_HMR_3995_REV [cytosol] => cystine [cytosol] + H+ [cytosol] + NADPH [cytosol]. (reversible) (No4), encoded by TXNRD1.
- 1.1871e-06 prot_P00505 [extracellular] + pmet_HMR_3912_REV [cytosol] => AKG [cytosol] + cysteine [cytosol]. (reversible) (No2), encoded by GOT2.
- mercaptopyruvate + sulfite => pmet_HMR_3928 in the cytosol. (arm), encoded by MPST or TST.
- pmet_HMR_3928 [cytosol] + 1.213e-06 prot_P25325 [extracellular] => H2S2O3 [cytosol] + pyruvate [cytosol]. (No1), encoded by MPST.
- pmet_HMR_3928 [cytosol] + 5.171e-05 prot_Q16762 [extracellular] => H2S2O3 [cytosol] + pyruvate [cytosol]. (No2), encoded by TST.
- mercaptopyruvate + sulfite => pmet_HMR_6515 in the cytosol. (arm), encoded by MPST or TST.
- 1.213e-06 prot_P25325 [extracellular] + pmet_HMR_6515 [cytosol] => pyruvate [cytosol] + thiosulfate [cytosol]. (No1), encoded by MPST.
- 5.171e-05 prot_Q16762 [extracellular] + pmet_HMR_6515 [cytosol] => pyruvate [cytosol] + thiosulfate [cytosol]. (No2), encoded by TST.
- hydrogen-cyanide + mercaptopyruvate => pmet_HMR_6518 in the cytosol. (arm), encoded by MPST or TST.
- 1.213e-06 prot_P25325 [extracellular] + pmet_HMR_6518 [cytosol] => pyruvate [cytosol] + thiocyanate [cytosol]. (No1), encoded by MPST.
- 5.171e-05 prot_Q16762 [extracellular] + pmet_HMR_6518 [cytosol] => pyruvate [cytosol] + thiocyanate [cytosol]. (No2), encoded by TST.
- H+ + mercaptopyruvate + NADH => pmet_HMR_6519_REV in the cytosol. (reversible) (arm), encoded by LDHB or UEVLD.
- 1.0415e-06 prot_P07195 [extracellular] + pmet_HMR_6519_REV [cytosol] => 3-mercaptolactate [cytosol] + NAD+ [cytosol]. (reversible) (No1), encoded by LDHB.
- 3-mercaptolactate + NAD+ => pmet_HMR_6519 in the cytosol. (arm), encoded by LDHB or UEVLD.
- 4.6296e-06 prot_P07195 [extracellular] + pmet_HMR_6519 [cytosol] => H+ [cytosol] + mercaptopyruvate [cytosol] + NADH [cytosol]. (No1), encoded by LDHB.
- 4.6296e-06 prot_Q8IX04 [extracellular] + pmet_HMR_6519 [cytosol] => H+ [cytosol] + mercaptopyruvate [cytosol] + NADH [cytosol]. (No2), encoded by UEVLD.
- 1.0415e-06 prot_Q8IX04 [extracellular] + pmet_HMR_6519_REV [cytosol] => 3-mercaptolactate [cytosol] + NAD+ [cytosol]. (reversible) (No2), encoded by UEVLD.
- 6.3131e-07 prot_P00505 [extracellular] + pmet_HMR_3912 [cytosol] => glutamate [cytosol] + mercaptopyruvate [cytosol]. (No2), encoded by GOT2.
- 6.3131e-07 prot_P00505 [extracellular] + pmet_HMR_8066 [cytosol] => AKG [cytosol] + L-cysteate [cytosol]. (No2), encoded by GOT2.
- 3-sulfopyruvate [cytosol] + H+ [cytosol] + NADH [cytosol] + 3.5251e-08 prot_P40925 [extracellular] => (S)-3-sulfolactate [cytosol] + NAD+ [cytosol]. (reversible) (No1), encoded by MDH1.
- (S)-3-sulfolactate [cytosol] + NAD+ [cytosol] + 1.8519e-06 prot_P40925 [extracellular] => 3-sulfopyruvate [cytosol] + H+ [cytosol] + NADH [cytosol]. (No1), encoded by MDH1.
- 6.3131e-07 prot_P00505 [extracellular] + pmet_HMR_8066_REV [cytosol] => 3-sulfopyruvate [cytosol] + glutamate [cytosol]. (reversible) (No2), encoded by GOT2.
- H2O + SAH => pmet_HMR_3877 in the cytosol. (arm), encoded by AHCY or AHCYL2 or AHCYL1.
- pmet_HMR_3877 [cytosol] + 4.1671e-08 prot_P23526 [extracellular] => adenosine [cytosol] + homocysteine [cytosol]. (No1), encoded by AHCY.
- homocysteine [cytosol] + serine [cytosol] + 8.1699e-06 prot_P35520 [extracellular] => H2O [cytosol] + L-cystathionine [cytosol]. (No1), encoded by CBS.
- H2O [cytosol] + L-cystathionine [cytosol] + 3.7037e-05 prot_P32929 [extracellular] => 2-oxobutyrate [cytosol] + cysteine [cytosol] + NH3 [cytosol]. (No1), encoded by CTH.
- 5-methyl-THF [cytosol] + homocysteine [cytosol] + 4.1173e-05 prot_Q99707 [extracellular] => methionine [cytosol] + THF [cytosol]. (No1), encoded by MTR.
- pmet_HMR_3877 [cytosol] + 4.1671e-08 prot_Q96HN2 [extracellular] => adenosine [cytosol] + homocysteine [cytosol]. (No2), encoded by AHCYL2.
- pmet_HMR_3877 [cytosol] + 4.1671e-08 prot_O43865 [extracellular] => adenosine [cytosol] + homocysteine [cytosol]. (No3), encoded by AHCYL1.
- methylthioribose-1p [cytosol] + 8.3417e-08 prot_Q9BV20 [extracellular] => S-methyl-5-thio-D-ribulose-1-phosphate [cytosol]. (No1), encoded by MRI1.
- S-methyl-5-thio-D-ribulose-1-phosphate [cytosol] + 1.6835e-05 prot_Q96GX9 [extracellular] => 2,3-diketo-5-methylthiopentyl-1-phosphate [cytosol] + H2O [cytosol]. (No1), encoded by APIP.
- 2,3-diketo-5-methylthiopentyl-1-phosphate [cytosol] + H2O [cytosol] + 2.8044e-05 prot_Q9UHY7 [extracellular] => 1,2-dihydroxy-5-(methylthio)pent-1-en-3-one [cytosol] + Pi [cytosol]. (No1), encoded by ENOPH1.
- 1,2-dihydroxy-5-(methylthio)pent-1-en-3-one [cytosol] + O2 [cytosol] + 2.354e-05 prot_Q9BV57 [extracellular] => 3-(methylthio)propionic acid [cytosol] + CO [cytosol] + formate [cytosol]. (No1), encoded by ADI1.
- 1,2-dihydroxy-5-(methylthio)pent-1-en-3-one [cytosol] + O2 [cytosol] + 2.354e-05 prot_Q9BV57 [extracellular] => 4-methylthio-2-oxobutanoic acid [cytosol] + formate [cytosol]. (No1), encoded by ADI1.
- DNA + SAM => pmet_HMR_8641 in the nucleus. (arm), encoded by DNMT3B or TRDMT1 or DNMT3A or DNMT1.
- pmet_HMR_8641 [nucleus] + 0.021368 prot_Q9UBC3 [extracellular] => DNA-5-methylcytosine [nucleus] + H+ [nucleus] + SAH [nucleus]. (No1), encoded by DNMT3B.
- pmet_HMR_8641 [nucleus] + 0.021368 prot_O14717 [extracellular] => DNA-5-methylcytosine [nucleus] + H+ [nucleus] + SAH [nucleus]. (No2), encoded by TRDMT1.
- pmet_HMR_8641 [nucleus] + 0.021368 prot_Q9Y6K1 [extracellular] => DNA-5-methylcytosine [nucleus] + H+ [nucleus] + SAH [nucleus]. (No3), encoded by DNMT3A.
- pmet_HMR_8641 [nucleus] + 0.021368 prot_P26358 [extracellular] => DNA-5-methylcytosine [nucleus] + H+ [nucleus] + SAH [nucleus]. (No4), encoded by DNMT1.
- H2O [mitochondria] + O2 [mitochondria] + sulfite [mitochondria] + 9.8853e-06 prot_P51687 [extracellular] => H2O2 [mitochondria] + sulfate [mitochondria]. (No1), encoded by SUOX.
- hydrogen-cyanide + thiosulfate => pmet_HMR_6520 in the mitochondria. (arm), encoded by MPST or TST.
- 2.4582e-05 prot_P25325 [extracellular] + pmet_HMR_6520 [mitochondria] => sulfite [mitochondria] + thiocyanate [mitochondria]. (No1), encoded by MPST.
- sulfite + thiocyanate => pmet_HMR_6520_REV in the mitochondria. (reversible) (arm), encoded by MPST or TST.
- 1.213e-06 prot_P25325 [extracellular] + pmet_HMR_6520_REV [mitochondria] => hydrogen-cyanide [mitochondria] + thiosulfate [mitochondria]. (reversible) (No1), encoded by MPST.
- 5.171e-05 prot_Q16762 [extracellular] + pmet_HMR_6520_REV [mitochondria] => hydrogen-cyanide [mitochondria] + thiosulfate [mitochondria]. (reversible) (No2), encoded by TST.
- 2.5961e-05 prot_Q16762 [extracellular] + pmet_HMR_6520 [mitochondria] => sulfite [mitochondria] + thiocyanate [mitochondria]. (No2), encoded by TST.
- 3-sulfopyruvate [mitochondria] + glutamate [mitochondria] + 6.3131e-07 prot_P00505 [extracellular] => AKG [mitochondria] + L-cysteate [mitochondria]. (No1), encoded by GOT2.
- AKG [mitochondria] + L-cysteate [mitochondria] + 6.3131e-07 prot_P00505 [extracellular] => 3-sulfopyruvate [mitochondria] + glutamate [mitochondria]. (reversible) (No1), encoded by GOT2.
- 3-sulfopyruvate [mitochondria] + H+ [mitochondria] + NADH [mitochondria] + 3.5251e-08 prot_P40926 [extracellular] => (S)-3-sulfolactate [mitochondria] + NAD+ [mitochondria]. (reversible) (No1), encoded by MDH2.
- (S)-3-sulfolactate [mitochondria] + NAD+ [mitochondria] + 1.8519e-06 prot_P40926 [extracellular] => 3-sulfopyruvate [mitochondria] + H+ [mitochondria] + NADH [mitochondria]. (No1), encoded by MDH2.